A KEGG organism pathway
Organism: Porphyrobacter sp. LM 6 (Prokaryotes > Bacteria > Alphaproteobacteria > Porphyrobacter)
Genes are placed on KEGG's reference pathway by orthology. The organism may not use every step.

Genes
BG023_112314: D-alanyl-D-alanine dipeptidase [K08641; EC 3.4.13.22]
BG023_111294: D-alanine-D-alanine ligase [K01921; EC 6.3.2.4]
BG023_111939: alanine racemase [K01775; EC 5.1.1.1]
BG023_111287: UDP-N-acetylmuramoyl-tripeptide--D-alanyl-D-alanine ligase [K01929; EC 6.3.2.10]
BG023_111288: Phospho-N-acetylmuramoyl-pentapeptide-transferase [K01000; EC 2.7.8.13]
BG023_111291: UDP-N-acetylglucosamine-N-acetylmuramylpentapeptide N-acetylglucosamine transferase [K02563; EC 2.4.1.227]

This pathway is Vancomycin resistance - Porphyrobacter sp. LM 6.
KEGG pathway porl01502
Class: Human Diseases > Drug resistance: antimicrobial
